MapMan bin: RNA biosynthesis > RNA polymerase II-dependent transcription > transcription initiation > SNAP snRNA transcription factor complex > component SNAPC3/SRD2
Species: Elaeis guineensis
Database: MapMan bin assignment (PLAZA 5.0)
Identifier: 15.3.3.7.2
Parent bin: RNA biosynthesis > RNA polymerase II-dependent transcription > transcription initiation > SNAP snRNA transcription factor complex

Genes assigned to this bin (1):
- p5.00_sc00102_p0039
